EMBL GEMs Zunongwangia mangrovi DSM 24499: Membrane Metabolism
Organism: Zunongwangia mangrovi DSM 24499
10 reactions.
The model file names no subsystems; reactions are grouped by the subsystem or pathway that their identifiers have in BiGG, VMH, KEGG or MetaCyc, so a group may be only a fragment of its pathway.

1. FASm220
   3 H+ + (S)-Methylmalonyl-CoA + 2 NADPH + Arachidic acid -> CO2 + CoA + H2O + 2 NADP+ + Methyl behenic acid  (cytosol)

2. FASm240
   3 H+ + (S)-Methylmalonyl-CoA + 2 NADPH + Methyl behenic acid -> CO2 + CoA + H2O + 2 NADP+ + Dimethyl lignoceric acid  (cytosol)

3. FASm260
   3 H+ + (S)-Methylmalonyl-CoA + 2 NADPH + Dimethyl lignoceric acid -> CO2 + CoA + H2O + 2 NADP+ + Tri-methyl hexacosanoate  (cytosol)

4. FASm280
   3 H+ + (S)-Methylmalonyl-CoA + 2 NADPH + Tri-methyl hexacosanoate -> CO2 + CoA + H2O + 2 NADP+ + Tetra-methyl octacosanoate  (cytosol)

5. PDIMAS
   2 H+ + 2 Tetra-methyl octacosanoate + Phthiocerol A -> 2 H2O + Phthiocerol dimycocerosate A (Mtb)  (cytosol)

6. GGLUCT2
   5 L Glutamyl L alanine -> L-Alanine + 5-Oxoproline  (cytosol)

7. PREPTHS
   14 H+ + 2 Malonyl-CoA + 2 (S)-Methylmalonyl-CoA + 10 NADPH + Eicosanoyl-ACP (n-C20:0) -> 2 CO2 + 4 CoA + 5 H2O + 10 NADP+ + Phthiocerol precursor bound ACP  (cytosol)

8. PREPHACPH
   H2O + Phthiocerol precursor bound ACP -> Acyl carrier protein + H+ + Phthiocerol precursor  (cytosol)

9. PHTHDLS
   H+ + Phthiocerol precursor -> CO2 + Phthiodolone  (cytosol)

10. PHTHS
   S-Adenosyl-L-methionine + NADPH + Phthiodolone -> S-Adenosyl-L-homocysteine + NADP+ + Phthiocerol A  (cytosol)